Organism: Halopseudomonas yangmingensis. Proteins placed by automatic annotation (unreviewed entries).

Member: thymidylate synthase (EC 2.1.1.45). Genes: thyA (SAMN05216217_102164, A0A1I4P7C8)
  dUMP + (6R)-5,10-methylene-5,6,7,8-tetrahydrofolate = 7,8-dihydrofolate + dTMP [RHEA:12104]

Pathway: dTTP biosynthesis (pyrimidine metabolism) in Halopseudomonas yangmingensis.
